Organism: Cenchrus purpureus
Source: MapMan bin assignment (PLAZA 5.0)

Genes assigned to this bin (2):
- GWHGAORA037918
- GWHGAORA002938

MapMan bin: Nutrient uptake > metal homeostasis > copper > regulation > copper homeostasis regulator (SPL7)
Identifier: 25.4.3.1.1
Parent bin: Nutrient uptake > metal homeostasis > copper > regulation
